Aeromonas_bestiarum_S14_bc14_testmultiplegenomes (TheMEMOLab/SalmonMicrobialGenomeAtlas_SMGA): Thiamine metabolism
Organism: Aeromonas bestiarum
6 reactions and 4 genes.

reaction | equation | compartment | EC | gene rule | PMID
4-amino-2-methyl-5-phosphomethylpyrimidine synthetase | 5-amino-1-(5-phospho-D-ribosyl)imidazole + H2O + NAD+ -> 4-Amino-2-methyl-5-phosphomethylpyrimidine + 2 Formate + 3 H+ + NADH | cytosol | - | Aeromonas_bestiarum_S14_bc14__testmultiplegenomes.RAST.CDS.937 | -
phosphomethylpyrimidine kinase | 4-Amino-2-methyl-5-phosphomethylpyrimidine + ATP -> 2-Methyl-4-amino-5-hydroxymethylpyrimidine diphosphate + ADP | cytosol | 2.7.4.7 | Aeromonas_bestiarum_S14_bc14__testmultiplegenomes.RAST.CDS.938 | -
thiamine-phosphate diphosphorylase | 2-Methyl-4-amino-5-hydroxymethylpyrimidine diphosphate + 4-Methyl-5-(2-phosphoethyl)-thiazole + H+ -> Diphosphate + Thiamin monophosphate | cytosol | 2.5.1.3 | Aeromonas_bestiarum_S14_bc14__testmultiplegenomes.RAST.CDS.938 | -
thiamine-phosphate kinase | ATP + Thiamin monophosphate -> ADP + Thiamine diphosphate | cytosol | 2.7.4.16 | Aeromonas_bestiarum_S14_bc14__testmultiplegenomes.RAST.CDS.4049 | -
hydroxymethylpyrimidine kinase (ATP) | 4-Amino-5-hydroxymethyl-2-methylpyrimidine + ATP -> 4-Amino-2-methyl-5-phosphomethylpyrimidine + ADP + H+ | cytosol | 2.7.1.49 | Aeromonas_bestiarum_S14_bc14__testmultiplegenomes.RAST.CDS.938 | -
thiamine kinase | ATP + Thiamin -> ADP + H+ + Thiamin monophosphate | cytosol | 2.7.1.89 | Aeromonas_bestiarum_S14_bc14__testmultiplegenomes.RAST.CDS.3254 | -